A KEGG organism pathway
Organism: Corynebacterium resistens (Prokaryotes > Bacteria > Actinomycetota > Corynebacterium)
Derived from the reference map by orthology, which does not show that the pathway is active here.

[Reaction sequence 1]
1) Very-long-chain acyl-CoA => Very-long-chain alpha-carboxyacyl-CoA. ATP + Very-long-chain acyl-CoA + HCO3- <=> ADP + Orthophosphate + Very-long-chain alpha-carboxyacyl-CoA (R13256, EC 6.4.1.-). Catalysed by acetyl-CoA/propionyl-CoA/long-chain acyl-CoA carboxylase, biotin carboxylase, biotin carboxyl carrier protein: accBC3 (CRES_0734), accBC2 (CRES_1759); long-chain acyl-CoA carboxylase carboxyl transferase subunit: accD3 (CRES_0537); propionyl-CoA/long-chain acyl-CoA carboxylase carboxyl transferase subunit: accD2 (CRES_1752).
2) New starting compound: Meromycolic acid => Meromycoloyl-[acp Pks13]. ATP + Meromycolic acid + Acyl-carrier protein <=> AMP + Diphosphate + Meromycoloyl-[acp Pks13] (R13274, EC 6.2.1.-). Catalysed by fatty acyl-AMP ligase FadD32: fadD1 (CRES_0535).
3) Meromycoloyl-[acp Pks13] + Very-long-chain alpha-carboxyacyl-CoA + alpha,alpha-Trehalose => Trehalose mycolic-beta-ketoester. Meromycoloyl-[acp] + Very-long-chain alpha-carboxyacyl-CoA + alpha,alpha-Trehalose <=> Trehalose mycolic-beta-ketoester + CoA + CO2 + Acyl-carrier protein (R13275). Catalysed by polyketide synthase 13: pks13 (CRES_0536).
4) Trehalose mycolic-beta-ketoester => Trehalose monomycolate. Trehalose monomycolate + NADP+ <=> Trehalose mycolic-beta-ketoester + NADPH + H+ (R13276). Catalysed by mycolic acid reductase: cmrA (CRES_0610).
5) Trehalose monomycolate => Trehalose dimycolate. 2 Trehalose monomycolate <=> alpha,alpha-Trehalose + Trehalose dimycolate (R13277, EC 2.3.1.122). Catalysed by diacylglycerol O-acyltransferase / trehalose O-mycolyltransferase / mycolyltransferase Ag85: cmtB (CRES_0530).
6) From the product of step 4: Trehalose monomycolate => mAGP. Trehalose monomycolate + AGP <=> alpha,alpha-Trehalose + mAGP (R13278, EC 2.3.1.-). Catalysed by diacylglycerol O-acyltransferase / trehalose O-mycolyltransferase / mycolyltransferase Ag85: cmtB.
7) From the product of step 4: Trehalose monomycolate + D-Glucose => Glucose monomycolate. Trehalose monomycolate + D-Glucose <=> alpha,alpha-Trehalose + Glucose monomycolate (R13280, EC 2.3.1.-). Catalysed by diacylglycerol O-acyltransferase / trehalose O-mycolyltransferase / mycolyltransferase Ag85: cmtB.

[Further reactions]
- Acetyl-CoA => Malonyl-CoA. ATP + Acetyl-CoA + HCO3- <=> ADP + Orthophosphate + Malonyl-CoA (R00742, EC 6.4.1.2). Catalysed by acetyl-CoA/propionyl-CoA/long-chain acyl-CoA carboxylase, biotin carboxylase, biotin carboxyl carrier protein: accBC3, accBC2.
- Apo-[acyl-carrier protein] => Acyl-carrier protein. CoA + Apo-[acyl-carrier protein] <=> Adenosine 3',5'-bisphosphate + Acyl-carrier protein (R01625, EC 2.7.8.7). Catalysed by enterobactin synthetase component D / holo-[acyl-carrier protein] synthase: pptA (CRES_1231).

[Other genes on the map]
- CRES_0709: putative secreted protein [K02078]

Name of this pathway: Mycolic acid biosynthesis - Corynebacterium resistens
KEGG pathway crd00074
Class: Metabolism > Lipid metabolism
